Organism: Ochrobactrum quorumnocens. Proteins placed by automatic annotation (unreviewed entries).

Member: acyl phosphate:glycerol-3-phosphate acyltransferase (EC 2.3.1.275). Genes: plsY (F3W84_08865, A0A5N1K015)
  an acyl phosphate + sn-glycerol 3-phosphate = a 1-acyl-sn-glycero-3-phosphate + phosphate [RHEA:34075]
Member: phosphate acyltransferase (EC 2.3.1.274). Genes: plsX (F3W84_21165, A0A248UH12)
  a fatty acyl-[ACP] + phosphate = an acyl phosphate + holo-[ACP] [RHEA:42292]

Pathway: phospholipid metabolism (lipid metabolism) in Ochrobactrum quorumnocens.
